Lipid IV(A) biosynthesis in Providencia stuartii

Class: Glycolipid biosynthesis. Proteins placed by automatic annotation (unreviewed entries).

Sub-pathway: lipid IV(A) from (3R)-3-hydroxytetradecanoyl-[acyl-carrier-protein] and UDP-N-acetyl-alpha-D-glucosamine
Step 1 of 6: acyl-[acyl-carrier-protein]--UDP-N-acetylglucosamine O-acyltransferase (EC 2.3.1.129). Genes: lpxA (A3Q29_17810, A0A1S1HQP9)
  a (3R)-hydroxyacyl-[ACP] + UDP-N-acetyl-alpha-D-glucosamine = a UDP-3-O-[(3R)-3-hydroxyacyl]-N-acetyl-alpha-D-glucosamine + holo-[ACP] [RHEA:67812]
Step 2 of 6: UDP-3-O-acyl-N-acetylglucosamine deacetylase (EC 3.5.1.108). Genes: lpxC (A3Q29_12750, A0A1S1HUT9)
  a UDP-3-O-[(3R)-3-hydroxyacyl]-N-acetyl-alpha-D-glucosamine + H2O = a UDP-3-O-[(3R)-3-hydroxyacyl]-alpha-D-glucosamine + acetate [RHEA:67816]
Step 3 of 6: UDP-3-O-(3-hydroxymyristoyl)glucosamine N-acyltransferase (EC 2.3.1.191). Genes: lpxD (A3Q29_17800, A0A1S1HSN8)
  a UDP-3-O-[(3R)-3-hydroxyacyl]-alpha-D-glucosamine + a (3R)-hydroxyacyl-[ACP] = a UDP-2-N,3-O-bis[(3R)-3-hydroxyacyl]-alpha-D-glucosamine + holo-[ACP] + H(+) [RHEA:53836]
  UDP-3-O-[(3R)-3-hydroxytetradecanoyl]-alpha-D-glucosamine + (3R)-hydroxytetradecanoyl-[ACP] = UDP-2-N,3-O-bis[(3R)-3-hydroxytetradecanoyl]-alpha-D-glucosamine + holo-[ACP] + H(+) [RHEA:17817]
Step 4 of 6: UDP-2,3-diacylglucosamine diphosphatase (EC 3.6.1.54). Genes: lpxH (A3Q29_11980, A0A1S1HWC1)
  UDP-2-N,3-O-bis[(3R)-3-hydroxytetradecanoyl]-alpha-D-glucosamine + H2O = 2-N,3-O-bis[(3R)-3-hydroxytetradecanoyl]-alpha-D-glucosaminyl 1-phosphate + UMP + 2 H(+) [RHEA:25213]
Step 5 of 6: lipid-A-disaccharide synthase (EC 2.4.1.182). Genes: lpxB (A3Q29_17815, A0A1S1HPU6)
  a lipid X + a UDP-2-N,3-O-bis[(3R)-3-hydroxyacyl]-alpha-D-glucosamine = a lipid A disaccharide + UDP + H(+) [RHEA:67828]
  2-N,3-O-bis[(3R)-3-hydroxytetradecanoyl]-alpha-D-glucosaminyl 1-phosphate + UDP-2-N,3-O-bis[(3R)-3-hydroxytetradecanoyl]-alpha-D-glucosamine = lipid A disaccharide (E. coli) + UDP + H(+) [RHEA:22668]
Step 6 of 6: tetraacyldisaccharide 4'-kinase (EC 2.7.1.130). Genes: lpxK (A3Q29_00865, A0A1S1HZZ2)
  a lipid A disaccharide + ATP = a lipid IVA + ADP + H(+) [RHEA:67840]
